# RNA polymerase - Rhodanobacter thiooxydans
KEGG pathway rth03020
Organism: Rhodanobacter thiooxydans (Prokaryotes > Bacteria > other Gammaproteobacteria > Rhodanobacter)
Projected from a reference pathway through KEGG orthologs, so not all of it need apply to this organism.
Class: Genetic Information Processing > Transcription

[Genes]
rpoB (LRK53_06335): DNA-directed RNA polymerase subunit beta [K03043; EC 2.7.7.6]
rpoC (LRK53_06340): DNA-directed RNA polymerase subunit beta' [K03046; EC 2.7.7.6]
rpoA (LRK53_06490): DNA-directed RNA polymerase subunit alpha [K03040; EC 2.7.7.6]
rpoZ (LRK53_16750): DNA-directed RNA polymerase subunit omega [K03060; EC 2.7.7.6]
